Organism: Bradyrhizobium icense. Proteins placed by automatic annotation (unreviewed entries).

Other members. Genes: LMTR13_26830 (A0A1B1UKG5), LMTR13_26835 (A0A1B1UKI4), LMTR13_26650 (A0A1B1USV1)

Pathway: Fe-Mo cofactor biosynthesis (cofactor biosynthesis) in Bradyrhizobium icense.
